MapMan bin: Cellular respiration > oxidative phosphorylation > alternative NAD(P)H dehydrogenase activities > type-II NAD(P)H dehydrogenase activities > NAD(P)H dehydrogenase *(NDA)
Species: Solanum tuberosum
Database: MapMan bin assignment (Mercator4 v7, UniTato)
Identifier: 2.4.2.1.1
Parent bin: Cellular respiration > oxidative phosphorylation > alternative NAD(P)H dehydrogenase activities > type-II NAD(P)H dehydrogenase activities

Genes assigned to this bin (2):
- Soltu.DM.02G018260
- Soltu.DM.06G003100
